Clusters of the STRING functional association network
Organism: Bacillus acidicola

PD-(D/E)XK nuclease superfamily, and UvrD/REP helicase N-terminal domain: GCA_001636425_00454; GCA_001636425_01086; GCA_001636425_02225; GCA_001636425_02226; GCA_001636425_02923; GCA_001636425_04657; GCA_001636425_04867
Mixed, incl. Peptidase family M3, and Homoserine O-acetyltransferase activity: GCA_001636425_00228; GCA_001636425_00229; GCA_001636425_01163; GCA_001636425_01164; GCA_001636425_02113; GCA_001636425_02178; GCA_001636425_02414; GCA_001636425_02415; GCA_001636425_04628; GCA_001636425_04629; GCA_001636425_04777; GCA_001636425_04778; GCA_001636425_04779; GCA_001636425_04780
Peptidase family M3, and Oligopeptidase F: GCA_001636425_00228; GCA_001636425_00229; GCA_001636425_01163; GCA_001636425_01164; GCA_001636425_02113; GCA_001636425_02178
Bacterial regulatory helix-turn-helix protein, lysR family, and Cell death: GCA_001636425_00952; GCA_001636425_00953; GCA_001636425_01116; GCA_001636425_01117; GCA_001636425_01118; GCA_001636425_01237; GCA_001636425_01988; GCA_001636425_02037; GCA_001636425_02038; GCA_001636425_02392; GCA_001636425_02393; GCA_001636425_02416; GCA_001636425_02417; GCA_001636425_02418; GCA_001636425_02419; GCA_001636425_02420; GCA_001636425_02421; GCA_001636425_02422; GCA_001636425_02424; GCA_001636425_02502; GCA_001636425_02670; GCA_001636425_03534; GCA_001636425_03535; GCA_001636425_03591; GCA_001636425_03686; GCA_001636425_04050; GCA_001636425_04051; GCA_001636425_04052; GCA_001636425_04071; GCA_001636425_04106; GCA_001636425_04132; GCA_001636425_04133; GCA_001636425_04134; GCA_001636425_04736; GCA_001636425_04853; GCA_001636425_04854
Mixed, incl. Bacterial regulatory helix-turn-helix protein, lysR family, and Synthesis and degradation of ketone bodies: GCA_001636425_01116; GCA_001636425_01117; GCA_001636425_01118; GCA_001636425_01237; GCA_001636425_01988; GCA_001636425_02037; GCA_001636425_02038; GCA_001636425_02392; GCA_001636425_02393; GCA_001636425_02418; GCA_001636425_02419; GCA_001636425_02420; GCA_001636425_02421; GCA_001636425_02422; GCA_001636425_02424; GCA_001636425_02502; GCA_001636425_02670; GCA_001636425_03534; GCA_001636425_03535; GCA_001636425_03591; GCA_001636425_03686; GCA_001636425_04071; GCA_001636425_04106; GCA_001636425_04132; GCA_001636425_04133; GCA_001636425_04134; GCA_001636425_04736
Bacterial regulatory helix-turn-helix protein, lysR family, and Nitrotoluene degradation: GCA_001636425_01237; GCA_001636425_01988; GCA_001636425_02037; GCA_001636425_02038; GCA_001636425_02392; GCA_001636425_02393; GCA_001636425_02502; GCA_001636425_02670; GCA_001636425_03534; GCA_001636425_03535; GCA_001636425_03591; GCA_001636425_03686; GCA_001636425_04071; GCA_001636425_04106; GCA_001636425_04132; GCA_001636425_04133; GCA_001636425_04134; GCA_001636425_04736
Bacterial regulatory helix-turn-helix protein, lysR family: GCA_001636425_01237; GCA_001636425_01988; GCA_001636425_02037; GCA_001636425_02038; GCA_001636425_02502; GCA_001636425_02670; GCA_001636425_03591; GCA_001636425_03686; GCA_001636425_04071; GCA_001636425_04106; GCA_001636425_04736
Bacterial regulatory helix-turn-helix protein, lysR family: GCA_001636425_01237; GCA_001636425_01988; GCA_001636425_02670; GCA_001636425_04071; GCA_001636425_04736
Mixed, incl. Synthesis and degradation of ketone bodies, and Flavodoxin-like fold: GCA_001636425_02418; GCA_001636425_02419; GCA_001636425_02420; GCA_001636425_02421; GCA_001636425_02422; GCA_001636425_02424
Cell death: GCA_001636425_00952; GCA_001636425_00953; GCA_001636425_02416; GCA_001636425_02417; GCA_001636425_04853; GCA_001636425_04854
Mostly uncharacterized, incl. UDP-N-acetylglucosamine metabolic process, and Regulation of signaling: GCA_001636425_00929; GCA_001636425_00930; GCA_001636425_01979; GCA_001636425_01980; GCA_001636425_01981; GCA_001636425_01982; GCA_001636425_01983; GCA_001636425_01984; GCA_001636425_01985; GCA_001636425_02857; GCA_001636425_02859; GCA_001636425_03491; GCA_001636425_03492; GCA_001636425_03792; GCA_001636425_03793; GCA_001636425_03819; GCA_001636425_03820; GCA_001636425_04501; GCA_001636425_04598; GCA_001636425_04599
Mostly uncharacterized, incl. Regulation of signaling, and Hsp20/alpha crystallin family: GCA_001636425_01979; GCA_001636425_01980; GCA_001636425_01981; GCA_001636425_01982; GCA_001636425_01983; GCA_001636425_01984; GCA_001636425_01985; GCA_001636425_02857; GCA_001636425_02859; GCA_001636425_04501; GCA_001636425_04598; GCA_001636425_04599
Mixed, incl. Hsp20/alpha crystallin family, and pfkB family carbohydrate kinase: GCA_001636425_01982; GCA_001636425_01983; GCA_001636425_01984; GCA_001636425_01985; GCA_001636425_04501
Mixed, incl. UDP-N-acetylglucosamine metabolic process, and Lytic endotransglycosylase activity: GCA_001636425_00929; GCA_001636425_00930; GCA_001636425_03491; GCA_001636425_03492; GCA_001636425_03792; GCA_001636425_03793; GCA_001636425_03819; GCA_001636425_03820
DNA topoisomerase type II (double strand cut, ATP-hydrolyzing) activity, and DnaA N-terminal domain: GCA_001636425_00936; GCA_001636425_00937; GCA_001636425_03282; GCA_001636425_03284; GCA_001636425_03285; GCA_001636425_03286; GCA_001636425_03287; GCA_001636425_03288
Mixed, incl. CAAX-box protein maturation, and Nitroreductase family: GCA_001636425_01008; GCA_001636425_01009; GCA_001636425_01010; GCA_001636425_01012; GCA_001636425_01119; GCA_001636425_01120; GCA_001636425_02077; GCA_001636425_02078; GCA_001636425_02079; GCA_001636425_02080; GCA_001636425_02081; GCA_001636425_02082; GCA_001636425_02083; GCA_001636425_02084; GCA_001636425_02085; GCA_001636425_02086; GCA_001636425_02108; GCA_001636425_02116; GCA_001636425_02117; GCA_001636425_02118; GCA_001636425_02119; GCA_001636425_02750; GCA_001636425_02751; GCA_001636425_02968; GCA_001636425_02969; GCA_001636425_03681; GCA_001636425_03682; GCA_001636425_03683; GCA_001636425_04015; GCA_001636425_04678
Mixed, incl. CAAX-box protein maturation, and Nitroreductase family: GCA_001636425_01119; GCA_001636425_01120; GCA_001636425_02077; GCA_001636425_02078; GCA_001636425_02079; GCA_001636425_02080; GCA_001636425_02081; GCA_001636425_02082; GCA_001636425_02083; GCA_001636425_02084; GCA_001636425_02085; GCA_001636425_02086; GCA_001636425_02108; GCA_001636425_02750; GCA_001636425_02751; GCA_001636425_02968; GCA_001636425_02969; GCA_001636425_03681; GCA_001636425_03682; GCA_001636425_03683; GCA_001636425_04015; GCA_001636425_04678
Mixed, incl. CAAX-box protein maturation, and Nitroreductase family: GCA_001636425_01119; GCA_001636425_01120; GCA_001636425_02108; GCA_001636425_02750; GCA_001636425_02751; GCA_001636425_02968; GCA_001636425_02969; GCA_001636425_03681; GCA_001636425_03682; GCA_001636425_03683; GCA_001636425_04015; GCA_001636425_04678
Nitroreductase family, and CAAX-box protein maturation: GCA_001636425_01119; GCA_001636425_01120; GCA_001636425_02750; GCA_001636425_02751; GCA_001636425_04678
Mixed, incl. MatE, and Ribosomal protein: GCA_001636425_02077; GCA_001636425_02078; GCA_001636425_02079; GCA_001636425_02080; GCA_001636425_02081; GCA_001636425_02082; GCA_001636425_02083; GCA_001636425_02084; GCA_001636425_02085; GCA_001636425_02086
Mixed, incl. Ribosomal protein: GCA_001636425_02079; GCA_001636425_02080; GCA_001636425_02081; GCA_001636425_02082; GCA_001636425_02083
Mixed, incl. DNA integration, and Transposase: GCA_001636425_00094; GCA_001636425_00095; GCA_001636425_00096; GCA_001636425_00786; GCA_001636425_00787; GCA_001636425_00788; GCA_001636425_00789; GCA_001636425_00796; GCA_001636425_00797; GCA_001636425_00798; GCA_001636425_00999; GCA_001636425_01000; GCA_001636425_01316; GCA_001636425_01318; GCA_001636425_02051; GCA_001636425_02052; GCA_001636425_02070; GCA_001636425_02071; GCA_001636425_02075; GCA_001636425_02076; GCA_001636425_03620; GCA_001636425_03621; GCA_001636425_03642; GCA_001636425_03644; GCA_001636425_03645; GCA_001636425_03646; GCA_001636425_03705; GCA_001636425_04665; GCA_001636425_04666; GCA_001636425_04667; GCA_001636425_04668; GCA_001636425_04669; GCA_001636425_04670; GCA_001636425_04680; GCA_001636425_04682; GCA_001636425_04817; GCA_001636425_04818; GCA_001636425_04819; GCA_001636425_04820; GCA_001636425_04868; GCA_001636425_04869; GCA_001636425_04870; GCA_001636425_04871; GCA_001636425_04872; GCA_001636425_04875; GCA_001636425_04876
DNA integration, and Transposase: GCA_001636425_00094; GCA_001636425_00095; GCA_001636425_00096; GCA_001636425_00786; GCA_001636425_00787; GCA_001636425_00788; GCA_001636425_00789; GCA_001636425_00796; GCA_001636425_00797; GCA_001636425_00798; GCA_001636425_01316; GCA_001636425_01318; GCA_001636425_02051; GCA_001636425_02052; GCA_001636425_02070; GCA_001636425_02071; GCA_001636425_02075; GCA_001636425_02076; GCA_001636425_03620; GCA_001636425_03621; GCA_001636425_03705; GCA_001636425_04669; GCA_001636425_04670; GCA_001636425_04817; GCA_001636425_04818; GCA_001636425_04819; GCA_001636425_04820; GCA_001636425_04868; GCA_001636425_04869; GCA_001636425_04870; GCA_001636425_04871; GCA_001636425_04872; GCA_001636425_04875; GCA_001636425_04876
Mixed, incl. HTH-like domain, and Transposase: GCA_001636425_00094; GCA_001636425_00095; GCA_001636425_00096; GCA_001636425_00786; GCA_001636425_00787; GCA_001636425_00788; GCA_001636425_00789; GCA_001636425_00796; GCA_001636425_00797; GCA_001636425_00798; GCA_001636425_02070; GCA_001636425_02071; GCA_001636425_02075; GCA_001636425_02076; GCA_001636425_03705; GCA_001636425_04669; GCA_001636425_04670; GCA_001636425_04817; GCA_001636425_04818; GCA_001636425_04819; GCA_001636425_04820; GCA_001636425_04870; GCA_001636425_04871; GCA_001636425_04872; GCA_001636425_04875; GCA_001636425_04876
Mixed, incl. HTH-like domain, and Helix-turn-helix domain: GCA_001636425_00094; GCA_001636425_00095; GCA_001636425_00096; GCA_001636425_00796; GCA_001636425_00797; GCA_001636425_00798; GCA_001636425_02070; GCA_001636425_02071; GCA_001636425_03705; GCA_001636425_04669; GCA_001636425_04670
HTH-like domain, and Helix-turn-helix domain: GCA_001636425_02070; GCA_001636425_02071; GCA_001636425_03705; GCA_001636425_04669; GCA_001636425_04670
Transposase, and HTH-like domain: GCA_001636425_02075; GCA_001636425_02076; GCA_001636425_04870; GCA_001636425_04871; GCA_001636425_04872; GCA_001636425_04875; GCA_001636425_04876
Mixed, incl. Regulation of RNA stability, and Oligopeptide transmembrane transport: GCA_001636425_01316; GCA_001636425_01318; GCA_001636425_02051; GCA_001636425_02052; GCA_001636425_03620; GCA_001636425_03621
Mixed, incl. Fluoride transmembrane transport, and Hormone metabolic process: GCA_001636425_00999; GCA_001636425_01000; GCA_001636425_03642; GCA_001636425_03644; GCA_001636425_03645; GCA_001636425_03646; GCA_001636425_04665; GCA_001636425_04666; GCA_001636425_04667; GCA_001636425_04668; GCA_001636425_04680; GCA_001636425_04682
Mixed, incl. Hormone metabolic process, and DoxX: GCA_001636425_00999; GCA_001636425_01000; GCA_001636425_04665; GCA_001636425_04666; GCA_001636425_04667; GCA_001636425_04668
RNA-DNA hybrid ribonuclease activity, and Signal peptidase, peptidase S26: GCA_001636425_00078; GCA_001636425_00645; GCA_001636425_00646; GCA_001636425_00647; GCA_001636425_01688; GCA_001636425_01690
Fluoride transmembrane transport, and NUDIX domain: GCA_001636425_03642; GCA_001636425_03644; GCA_001636425_03645; GCA_001636425_03646; GCA_001636425_04682
Mostly uncharacterized, incl. Peptidase family M20/M25/M40, and Citrate transporter: GCA_001636425_00072; GCA_001636425_00682; GCA_001636425_01013; GCA_001636425_01014; GCA_001636425_01016; GCA_001636425_01140; GCA_001636425_01386; GCA_001636425_01387; GCA_001636425_01388; GCA_001636425_01389; GCA_001636425_01390; GCA_001636425_01811; GCA_001636425_01812; GCA_001636425_01886; GCA_001636425_02040; GCA_001636425_02041; GCA_001636425_02605; GCA_001636425_02606; GCA_001636425_02607; GCA_001636425_03925; GCA_001636425_03926; GCA_001636425_04902; GCA_001636425_04903; GCA_001636425_04904
Mixed, incl. Peptidase family M20/M25/M40, and Citrate transporter: GCA_001636425_00072; GCA_001636425_00682; GCA_001636425_01013; GCA_001636425_01014; GCA_001636425_01016; GCA_001636425_01140; GCA_001636425_01811; GCA_001636425_01812; GCA_001636425_01886; GCA_001636425_02605; GCA_001636425_02606; GCA_001636425_02607; GCA_001636425_03925; GCA_001636425_03926; GCA_001636425_04902; GCA_001636425_04903; GCA_001636425_04904
Mixed, incl. Peptidase family M20/M25/M40, and Chlorocyclohexane and chlorobenzene degradation: GCA_001636425_00072; GCA_001636425_01013; GCA_001636425_01014; GCA_001636425_01016; GCA_001636425_01140; GCA_001636425_01886; GCA_001636425_03925; GCA_001636425_03926
Mixed, incl. Citrate transporter, and Fur-regulated basic protein A: GCA_001636425_00682; GCA_001636425_01811; GCA_001636425_01812; GCA_001636425_02605; GCA_001636425_02606; GCA_001636425_02607
Uncharacterized: GCA_001636425_01386; GCA_001636425_01387; GCA_001636425_01388; GCA_001636425_01389; GCA_001636425_01390
Mostly uncharacterized, incl. HDOD domain, and Protein of unknown function (DUF2653): GCA_001636425_00686; GCA_001636425_00687; GCA_001636425_00688; GCA_001636425_00689; GCA_001636425_00690; GCA_001636425_00691; GCA_001636425_00835; GCA_001636425_00836; GCA_001636425_00837; GCA_001636425_00838; GCA_001636425_03724; GCA_001636425_03725; GCA_001636425_03726; GCA_001636425_04076; GCA_001636425_04077; GCA_001636425_04078; GCA_001636425_04080; GCA_001636425_04081; GCA_001636425_04082; GCA_001636425_04083; GCA_001636425_04084
